Pathway: Hormone signaling - Lemur catta (Ring-tailed lemur)
KEGG pathway lcat04081
Organism: Lemur catta (Ring-tailed lemur) (Eukaryotes > Animals > Mammals > Primates)
Genes are placed on KEGG's reference pathway by orthology. The organism may not use every step.
Class: Environmental Information Processing > Signaling molecules and interaction

Interactions and regulation (reference wiring, genes placed by orthology):
- TRH activates TRHR.
- TRHR activates GNAQ group (GNAQ, GNA11, GNA14, GNA15, GNB1, GNB2, GNB3, GNB4, GNB5, GNG3, GNG4, GNG7, GNG8, GNG10, GNG11, GNG12, GNG14, GNG13, GNGT1, GNGT2, 123648542 [GNG5]).
- GNAQ group activates PLCB4 group (PLCB4, PLCB1, PLCB2, PLCB3).
- NPPA activates NPR1 and NPR3.
- NPR1 activates 3',5'-Cyclic GMP.
- 3',5'-Cyclic GMP activates PRKG1/PRKG2.
- NPR3 activates GNAI2 group (GNAI2, GNAI3, GNAI1, GNAO1, GNB1, GNB2, GNB3, GNB4, GNB5, GNG3, GNG4, GNG7, GNG8, GNG10, GNG11, GNG12, GNG14, GNG13, GNGT1, GNGT2, 123648542 [GNG5]).
- GNAI2 group inhibits ADCY1 group (ADCY1, ADCY2, ADCY3, ADCY4, ADCY5, ADCY6, ADCY7, ADCY8, ADCY9).
- ADCY1 group activates 3',5'-Cyclic AMP.
- 3',5'-Cyclic AMP activates PRKACB/PRKACA.
- Urodilatin activates NPR3 and NPR1.
- GHRH activates GHRHR.
- GHRHR activates GNB1 group (GNB1, GNB2, GNB3, GNB4, GNB5, GNG3, GNG4, GNG7, GNG8, GNG10, GNG11, GNG12, GNG14, GNG13, GNGT1, GNGT2, 123622308 [GNAS], 123622310 [GNAS], 123648542 [GNG5]).
- GNB1 group activates ADCY1 group.
- SST activates SSTR1 group (SSTR1, SSTR2, SSTR3, SSTR4, SSTR5).
- SSTR1 group activates GNAI2 group.
- GNRH1 activates GNRHR.
- GNRHR activates GNAQ group and GNB1 group.
- CRH group (CRH, UCN, UCN3, UCN2) activates CRHR1/CRHR2.
- CRHR1/CRHR2 activates GNAQ group, GNAI2 group and GNB1 group.
- NPPB activates NPR1 and NPR3.
- NPPC activates NPR2 and NPR3.
- NPR2 activates 3',5'-Cyclic GMP.
- L-Noradrenaline/L-Adrenaline activates ADRA1A/ADRA1B/ADRA1D, ADRA2A/ADRA2B/ADRA2C and ADRB1/ADRB2/ADRB3.
- ADRB1/ADRB2/ADRB3 activates GNB1 group and GNAI2 group.
- ADRA2A/ADRA2B/ADRA2C activates GNAI2 group.
- ADRA1A/ADRA1B/ADRA1D activates GNAQ group.
- HCRT activates HCRTR1/HCRTR2.
- HCRTR1/HCRTR2 activates GNAQ group and GNB1 group.
- PRLH activates PRLHR.
- PRLHR activates GNAQ group and GNAI2 group.
- AGT activates AGTR1 and AGTR2.
- AGTR2 activates GNAI2 group.
- GNAI2 group activates NOS1.
- AGTR1 activates GNAQ group.
- HAMP inhibits SLC40A1/123647405 [SLC40A1].
- Dopamine activates DRD1, DRD2/DRD3/DRD4 and the complex of DRD1 + DRD2.
- DRD2/DRD3/DRD4 activates GNAI2 group.
- DRD1 activates GNB1 group.
- DRD1 activates GNAQ group.
- DRD1 binds DRD2.
- PMCH activates MCHR1/MCHR2.
- MCHR1/MCHR2 activates GNAQ group and GNAI2 group.
- OXT activates OXTR.
- OXTR activates GNAQ group.
- AVP activates AVPR1A/AVPR1B and AVPR2.
- AVPR2 activates GNAQ group.
- AVPR1A/AVPR1B activates GNB1 group.
- IGF1/IGF2 activates IGF1R.
- IGF1R activates IRS1 group (IRS1, IRS2, IRS4, 123631629 [IRS3]).
- IRS1 group activates PIK3CB group (PIK3CB, PIK3CA, PIK3CD, PIK3R2, PIK3R1, 123634187 [PIK3R1_2_3]).
- INS activates INSR.
- INSR activates IRS1 group.
- GCG activates GCGR.
- GCGR activates GNB1 group and GNAQ group.
- PENK/PDYN/PNOC activates OPRD1 group (OPRD1, OPRK1, OPRM1, OPRL1).
- OPRD1 group activates GNAQ group and GNAI2 group.
- TSHB/CGA activates TSHR.
- TSHR activates GNB1 group and GNAQ group.
- 123621267 [GH] activates GHR.
- GHR activates JAK2.
- JAK2 activates STAT5B/123620959 [STAT5A].
- beta-Endorphin activates OPRD1 group.
- EPO activates EPOR.
- EPOR activates JAK2.
- GHRL activates GHSR.
- GHSR activates GNB1 group and GNAQ group.
- CALCR group (CALCR, RAMP1, RAMP2, RAMP3) activates GNB1 group.
- CGA/123641716 [FSHB] activates FSHR.
- FSHR activates GNB1 group.
- 3',5'-Cyclic AMP activates RAPGEF3/RAPGEF4.
- LHB/CGA activates LHCGR.
- LHCGR activates GNB1 group and GNAQ group.
- alpha-Melanotropin/beta-Melanotropin/gamma-Melanotropin activates MC2R group (MC2R, MC3R, MC4R, MC5R).
- MC2R group activates GNB1 group, GNAI2 group and GNAQ group.
- Corticotropin activates MC2R group.
- GAST activates CCKBR.
- CCKBR activates GNAQ group and GNA12 group (GNA12, GNA13, GNB1, GNB2, GNB3, GNB4, GNB5, GNG3, GNG4, GNG7, GNG8, GNG10, GNG11, GNG12, GNG14, GNG13, GNGT1, GNGT2, 123648542 [GNG5]).
- GNA12 group activates RHOA/123643616 [RHOA].
- GUCA2A/GUCA2B activates GUCY2C.
- GUCY2C activates 3',5'-Cyclic GMP.
- CCK activates CCKAR/CCKBR.
- CCKAR/CCKBR activates GNAQ group and GNA12 group.
- GIP activates GIPR.
- GIPR activates GNB1 group.
- PRL activates PRLR.
- PRLR activates JAK2.
- JAK2 activates STAT3/STAT5B/123620959 [STAT5A].
- Triiodothyronine activates THRA/THRB.
- VIP activates VIPR1/VIPR2.
- VIPR1/VIPR2 activates GNB1 group, GNAI2 group and GNAQ group.
- Glucagon-like peptide 1 activates GLP1R.
- GLP1R activates GNB1 group and GNAQ group.
- 123641653 [CALC]/123641655 [CALC]/123641659 [CALC] activates CALCR.
- CALCR activates GNB1 group, GNAI2 group and GNAQ group.
- Triiodothyronine activates ITGAV/ITGB3.
- ITGAV/ITGB3 activates PLCB4 group and SRC.
- Thyroxine activates ITGAV/ITGB3.
- Calcitonin gene-related peptide 1/Calcitonin gene-related peptide 2 activates CALCR.
- MLN activates MLNR.
- AMH activates AMHR2.
- AMHR2 activates SMAD1/SMAD5/SMAD9.
- AMHR2 binds ACVR1/BMPR1A/BMPR1B.
- SMAD1/SMAD5/SMAD9 activates SMAD4.
- Estradiol-17beta activates ESR1/ESR2 and GPER1.
- GPER1 activates GNB1 group.
- ESR1/ESR2 activates SRC.
- SRC activates PIK3CB group.
- PTH activates PTH1R.
- PTH1R activates GNAQ group and GNB1 group.
- PTHLH activates PTH1R.
- ADIPOQ activates ADIPOR1/ADIPOR2.
- ADIPOR1/ADIPOR2 activates APPL1.
- APPL1 activates STK11.
- LEP activates LEPR.
- LEPR activates JAK2.
- THPO activates MPL.
- MPL activates JAK2.

Genes:
- SSTR2 (123620191): somatostatin receptor type 2 [K04218]
- CRHR1 (123620564): corticotropin-releasing factor receptor 1 isoform X1 [K04578]
- ITGB3 (123620572): integrin beta-3 isoform X1 [K06493]
- GNGT2 (123620748): guanine nucleotide-binding protein G(I)/G(S)/G(O) subunit gamma-T2 [K04549]
- GIP (123620751): gastric inhibitory polypeptide [K05258]
- THRA (123620857): thyroid hormone receptor alpha [K05547]
- GAST (123620933): gastrin [K13768]
- HCRT (123620955): orexin [K05246]
- STAT5B (123620957): signal transducer and activator of transcription 5B isoform X1 [K11224]
- 123620959: signal transducer and activator of transcription 5A [K11223]
- STAT3 (123620960): signal transducer and activator of transcription 3 isoform X1 [K04692]
- RAMP2 (123620973): receptor activity-modifying protein 2 isoform X1 [K08448]
- 123621267: growth hormone [K05438]
- MC4R (123621607): melanocortin receptor 4 [K04202]
- MC5R (123621849): melanocortin receptor 5 [K04203]
- MC2R (123621850): adrenocorticotropic hormone receptor [K04200]
- SMAD4 (123621953): mothers against decapentaplegic homolog 4 isoform X1 [K04501]
- PLCB4 (123622057): 1-phosphatidylinositol 4,5-bisphosphate phosphodiesterase beta-4 isoform X1 [K05858; EC 3.1.4.11]
- OPRL1 (123622063): nociceptin receptor isoform X1 [K04216]
- PLCB1 (123622065): 1-phosphatidylinositol 4,5-bisphosphate phosphodiesterase beta-1 isoform X1 [K05858; EC 3.1.4.11]
- ADRA2C (123622124): alpha-2C adrenergic receptor [K04140]
- MC3R (123622131): melanocortin receptor 3 [K04201]
- 123622308: neuroendocrine secretory protein 55-like [K04632]
- 123622310: guanine nucleotide-binding protein G(s) subunit alpha isoforms short isoform X1 [K04632]
- SRC (123622361): proto-oncogene tyrosine-protein kinase Src [K05704; EC 2.7.10.2]
- GHRH (123622363): somatoliberin isoform X1 [K05260]
- PDYN (123622515): proenkephalin-B [K15840]
- OXT (123622532): oxytocin-neurophysin 1 [K05243]
- AVP (123622533): arginine vasopressin [K05242]
- ADRA1D (123622561): alpha-1D adrenergic receptor [K04137]
- SSTR4 (123622596): LOW QUALITY PROTEIN: somatostatin receptor type 4 [K04220]
- GNB5 (123622795): guanine nucleotide-binding protein subunit beta-5 [K04539]
- UCN3 (123623041): urocortin-3 [K05257]
- GHRL (123623056): appetite-regulating hormone [K05254]
- VIPR1 (123623119): vasoactive intestinal polypeptide receptor 1 isoform X1 [K04589]
- DRD1 (123623141): D(1A) dopamine receptor [K04144]
- GNAI2 (123623249): guanine nucleotide-binding protein G(i) subunit alpha-2 [K04630]
- RHOA (123623278): transforming protein RhoA [K04513]
- UCN2 (123623311): urocortin-2 [K05257]
- PTH1R (123623353): parathyroid hormone/parathyroid hormone-related peptide receptor isoform X1 [K04585]
- APPL1 (123623370): DCC-interacting protein 13-alpha isoform X1 [K08733]
- OXTR (123623505): oxytocin receptor [K04229]
- CCK (123623639): cholecystokinin [K05226]
- LHB (123623843): lutropin subunit beta [K08521]
- GNG8 (123623917): guanine nucleotide-binding protein G(I)/G(S)/G(O) subunit gamma-8 [K04544]
- GIPR (123623946): gastric inhibitory polypeptide receptor isoform X1 [K04580]
- GNRHR (123624151): gonadotropin-releasing hormone receptor isoform X1 [K04280]
- PLCB2 (123624366): 1-phosphatidylinositol 4,5-bisphosphate phosphodiesterase beta-2 isoform X1 [K05858; EC 3.1.4.11]
- HAMP (123624485): hepcidin [K23106]
- GNAO1 (123625313): guanine nucleotide-binding protein G(o) subunit alpha isoform X1 [K04534]
- ADCY7 (123625466): adenylate cyclase type 7 isoform X1 [K08047; EC 4.6.1.1]
- TRH (123625635): thyrotropin releasing hormone [K05253]
- NOS1 (123626251): nitric oxide synthase, brain [K13240; EC 1.14.13.39]
- PNOC (123626523): prepronociceptin [K25696]
- GNRH1 (123626634): progonadoliberin-1 isoform X1 [K05252]
- ADRA1A (123626643): alpha-1A adrenergic receptor isoform X1 [K04135]
- ADRB3 (123626686): beta-3 adrenergic receptor [K04143]
- ADIPOR1 (123626967): adiponectin receptor protein 1 [K07297]
- AVPR1B (123627124): vasopressin V1b receptor [K04227]
- BMPR1B (123627264): bone morphogenetic protein receptor type-1B [K13578; EC 2.7.11.30]
- PRKG2 (123627373): cGMP-dependent protein kinase 2 isoform X1 [K19477; EC 2.7.11.12]
- GNG4 (123627584): guanine nucleotide-binding protein G(I)/G(S)/G(O) subunit gamma-4 [K04541]
- AGT (123627605): LOW QUALITY PROTEIN: angiotensinogen [K09821]
- IRS4 (123628131): insulin receptor substrate 4 [K17446]
- THRB (123628269): thyroid hormone receptor beta isoform X1 [K08362]
- SLC16A2 (123628325): monocarboxylate transporter 8 [K08231]
- HEPH (123628402): hephaestin isoform X1 [K14735; EC 1.16.3.1]
- AVPR2 (123628469): vasopressin V2 receptor [K04228]
- AGTR2 (123628545): type-2 angiotensin II receptor [K04167]
- PIK3CB (123629856): phosphatidylinositol 4,5-bisphosphate 3-kinase catalytic subunit beta isoform isoform X1 [K00922; EC 2.7.1.153]
- AGTR1 (123630151): type-1 angiotensin II receptor [K04166]
- PIK3CA (123630278): phosphatidylinositol 4,5-bisphosphate 3-kinase catalytic subunit alpha isoform [K00922; EC 2.7.1.153]
- GNB4 (123630284): guanine nucleotide-binding protein subunit beta-4 [K04538]
- THPO (123630336): thrombopoietin isoform X1 [K06854]
- ADIPOQ (123630372): adiponectin [K07296]
- SST (123630376): somatostatin [K05237]
- ADCY5 (123630472): adenylate cyclase type 5 isoform X1 [K08045; EC 4.6.1.1]
- GNG13 (123631427): guanine nucleotide-binding protein G(I)/G(S)/G(O) subunit gamma-13 [K04547]
- SSTR5 (123631431): somatostatin receptor type 5 [K04221]
- GNA12 (123631510): guanine nucleotide-binding protein subunit alpha-12 [K04346]
- 123631629: insulin receptor substrate 3 [K17445]
- GNB2 (123631640): guanine nucleotide-binding protein G(I)/G(S)/G(T) subunit beta-2 [K04537]
- EPO (123631644): erythropoietin isoform X1 [K05437]
- MLN (123632074): promotilin [K05265]
- HCRTR2 (123632107): orexin receptor type 2 [K04239]
- MCHR2 (123632203): melanin-concentrating hormone receptor 2 [K05054]
- VIP (123632256): vasoactive intestinal peptide [K05264]
- ADCY9 (123632319): adenylate cyclase type 9 isoform X1 [K08049; EC 4.6.1.1]
- GPER1 (123632546): G-protein coupled estrogen receptor 1 [K04246]
- STK11 (123632712): serine/threonine-protein kinase STK11 isoform X1 [K07298; EC 2.7.11.1]
- GLP1R (123632886): glucagon-like peptide 1 receptor [K04581]
- CGA (123633043): glycoprotein hormones alpha chain [K08522]
- AMH (123633055): muellerian-inhibiting factor [K04665]
- SLC16A10 (123633168): monocarboxylate transporter 10 [K08187]
- GNG7 (123633190): guanine nucleotide-binding protein G(I)/G(S)/G(O) subunit gamma-7 [K04543]
- GNA15 (123633362): guanine nucleotide-binding protein subunit alpha-15 isoform X1 [K04637]
- ESR1 (123633382): estrogen receptor isoform X1 [K08550]
- OPRM1 (123633394): mu-type opioid receptor isoform X1 [K04215]
- GNA11 (123633418): guanine nucleotide-binding protein subunit alpha-11 [K04635]
- NPR1 (123633999): atrial natriuretic peptide receptor 1 isoform X1 [K12323; EC 4.6.1.2]
- 123634187: phosphatidylinositol 3-kinase regulatory subunit gamma [K02649]
- MPL (123634249): thrombopoietin receptor [K05082]
- OPRD1 (123634296): delta-type opioid receptor [K04213]
- NPPB (123634467): natriuretic peptides B [K12335]
- NPPA (123634468): natriuretic peptides A [K12334]
- PIK3CD (123634506): phosphatidylinositol 4,5-bisphosphate 3-kinase catalytic subunit delta isoform [K00922; EC 2.7.1.153]
- EPOR (123634704): erythropoietin receptor [K05079]
- GUCA2A (123634725): guanylin [K25556]
- GUCA2B (123634726): guanylate cyclase activator 2B [K25556]
- GNAI3 (123635002): guanine nucleotide-binding protein G(i) subunit alpha-3 [K04630]
- TSHB (123635085): thyrotropin subunit beta [K05251]
- PRKACB (123635476): cAMP-dependent protein kinase catalytic subunit beta isoform X1 [K04345; EC 2.7.11.11]
- GNG12 (123635536): guanine nucleotide-binding protein G(I)/G(S)/G(O) subunit gamma-12 [K04347]
- LEPR (123635554): leptin receptor isoform X1 [K05062]
- DIO1 (123635626): type I iodothyronine deiodinase [K01562; EC 1.21.99.4]
- INSR (123635850): insulin receptor isoform X1 [K04527; EC 2.7.10.1]
- HCRTR1 (123635855): orexin/Hypocretin receptor type 1 [K04238]
- GNB1 (123636000): guanine nucleotide-binding protein G(I)/G(S)/G(T) subunit beta-1 [K04536]
- LHCGR (123636433): lutropin-choriogonadotropic hormone receptor [K04248]
- FSHR (123636434): follicle-stimulating hormone receptor isoform X1 [K04247]
- ADRA2B (123636473): alpha-2B adrenergic receptor [K04139]
- CCKAR (123636514): cholecystokinin receptor type A [K04194]
- ADCY3 (123636670): adenylate cyclase type 3 [K08043; EC 4.6.1.1]
- POMC (123636675): pro-opiomelanocortin [K05228]
- UCN (123636725): urocortin [K23142]
- GNG14 (123637148): LOW QUALITY PROTEIN: putative guanine nucleotide-binding protein G(I)/G(S)/G(O) subunit gamma-14 [K04347]
- PRKACA (123637748): cAMP-dependent protein kinase catalytic subunit alpha isoform X1 [K04345; EC 2.7.11.11]
- SMAD5 (123637802): mothers against decapentaplegic homolog 5 [K16790]
- ADRB2 (123638093): beta-2 adrenergic receptor [K04142]
- PRL (123638329): prolactin [K05439]
- SMAD1 (123638461): mothers against decapentaplegic homolog 1 [K04676]
- ADRA1B (123638882): alpha-1B adrenergic receptor [K04136]
- SSTR3 (123639293): somatostatin receptor type 3 [K04219]
- IGF1 (123639374): insulin-like growth factor I isoform X1 [K05459]
- AVPR1A (123639567): vasopressin V1a receptor [K04226]
- PIK3R2 (123639706): phosphatidylinositol 3-kinase regulatory subunit beta [K02649]
- AMHR2 (123639763): anti-Muellerian hormone type-2 receptor isoform X1 [K04672; EC 2.7.11.30]
- PTHLH (123639899): parathyroid hormone-related protein [K22608]
- GNB3 (123640104): guanine nucleotide-binding protein G(I)/G(S)/G(T) subunit beta-3 [K07825]
- ADIPOR2 (123640193): adiponectin receptor protein 2 isoform X1 [K07297]
- TSHR (123640202): thyrotropin receptor [K04249]
- DIO2 (123640208): LOW QUALITY PROTEIN: type II iodothyronine deiodinase [K17904; EC 1.21.99.4]
- MCHR1 (123640324): melanin-concentrating hormone receptor 1 [K04320]
- SSTR1 (123640433): somatostatin receptor type 1 [K04217]
- ADCY6 (123640442): adenylate cyclase type 6 isoform X1 [K08046; EC 4.6.1.1]
- RAPGEF3 (123640470): rap guanine nucleotide exchange factor 3 isoform X1 [K08014]
- PMCH (123640516): pro-MCH [K05229]
- SLCO1C1 (123640683): solute carrier organic anion transporter family member 1C1 isoform X1 [K08747]
- GUCY2C (123640695): heat-stable enterotoxin receptor [K12320; EC 4.6.1.2]
- GNG3 (123641343): guanine nucleotide-binding protein G(I)/G(S)/G(O) subunit gamma-3 [K04540]
- PLCB3 (123641430): 1-phosphatidylinositol 4,5-bisphosphate phosphodiesterase beta-3 isoform X1 [K05858; EC 3.1.4.11]
- 123641653: calcitonin [K12332]
- 123641655: calcitonin [K12332]
- 123641659: calcitonin [K12332]
- DRD2 (123641670): D(2) dopamine receptor isoform X1 [K04145]
- 123641716: follitropin subunit beta [K05250]
- GHSR (123641732): growth hormone secretagogue receptor type 1 [K04284]
- DRD4 (123641926): D(4) dopamine receptor [K04147]
- DRD3 (123642077): D(3) dopamine receptor isoform X1 [K04146]
- HEPHL1 (123642210): ferroxidase HEPHL1 [K14735; EC 1.16.3.1]
- CCKBR (123642350): LOW QUALITY PROTEIN: gastrin/cholecystokinin type B receptor [K04195]
- PTH (123642463): parathyroid hormone [K05261]
- IGF2 (123642914): insulin-like growth factor II isoform X1 [K13769]
- INS (123642915): insulin [K04526]
- RAMP1 (123643231): receptor activity-modifying protein 1 [K08447]
- PRLH (123643237): prolactin-releasing peptide [K05269]
- ACVR1 (123643420): activin receptor type-1 [K04675; EC 2.7.11.30]
- GCG (123643482): pro-glucagon [K05259]
- IRS1 (123643492): insulin receptor substrate 1 [K16172]
- 123643616: transforming protein RhoA-like [K04513]
- NPPC (123643844): C-type natriuretic peptide [K12336]
- ITGAV (123643975): integrin alpha-V isoform X1 [K06487]
- SLC40A1 (123644016): solute carrier family 40 member 1 isoform X1 [K14685]
- RAPGEF4 (123644044): rap guanine nucleotide exchange factor 4 isoform X1 [K04351]
- ADCY8 (123644339): adenylate cyclase type 8 isoform X1 [K08048; EC 4.6.1.1]
- OPRK1 (123644358): kappa-type opioid receptor [K04214]
- CRH (123644481): corticoliberin [K05256]
- TRHR (123644531): thyrotropin-releasing hormone receptor [K04282]
- PENK (123644681): proenkephalin-A [K18832]
- IGF1R (123645036): insulin-like growth factor 1 receptor isoform X1 [K05087; EC 2.7.10.1]
- GNA14 (123646016): guanine nucleotide-binding protein subunit alpha-14 isoform X1 [K04636]
- NPR2 (123646150): atrial natriuretic peptide receptor 2 isoform X1 [K12324; EC 4.6.1.2]
- GNAQ (123646308): guanine nucleotide-binding protein G(q) subunit alpha [K04634]
- GNG10 (123646542): guanine nucleotide-binding protein G(I)/G(S)/G(O) subunit gamma-10 isoform X1 [K04545]
- JAK2 (123646669): tyrosine-protein kinase JAK2 [K04447; EC 2.7.10.2]
- GHRHR (123646878): growth hormone-releasing hormone receptor [K04584]
- LEP (123647019): leptin [K05424]
- CRHR2 (123647043): corticotropin-releasing factor receptor 2 isoform X1 [K04579]
- CALCR (123647144): calcitonin receptor [K04576]
- GNAI1 (123647150): guanine nucleotide-binding protein G(i) subunit alpha-1 [K04630]
- GNGT1 (123647151): guanine nucleotide-binding protein G(T) subunit gamma-T1 [K04548]
- VIPR2 (123647191): vasoactive intestinal polypeptide receptor 2 isoform X1 [K04590]
- ADCY1 (123647256): adenylate cyclase type 1 [K08041; EC 4.6.1.1]
- GNG11 (123647376): guanine nucleotide-binding protein G(I)/G(S)/G(O) subunit gamma-11 [K04546]
- RAMP3 (123647389): receptor activity-modifying protein 3 [K08449]
- 123647405: solute carrier family 40 member 1-like isoform X1 [K14685]
- GHR (123648039): growth hormone receptor [K05080]
- ADCY2 (123648063): adenylate cyclase type 2 [K08042; EC 4.6.1.1]
- NPR3 (123648081): atrial natriuretic peptide receptor 3 isoform X1 [K12325]
- PRLR (123648111): prolactin receptor isoform X1 [K05081]
- ESR2 (123648194): estrogen receptor beta isoform X1 [K08551]
- 123648542: guanine nucleotide-binding protein G(I)/G(S)/G(O) subunit gamma-5-like [K04542]
- PIK3R1 (123648578): phosphatidylinositol 3-kinase regulatory subunit alpha isoform X1 [K02649]
- IRS2 (123648877): insulin receptor substrate 2 [K07187]
- SMAD9 (123649118): mothers against decapentaplegic homolog 9 isoform X1 [K16791]
- MLNR (123649176): motilin receptor [K05266]
- ADRA2A (123649614): alpha-2A adrenergic receptor [K04138]
- PRLHR (123649838): prolactin-releasing peptide receptor [K04314]
- ADRB1 (123650240): beta-1 adrenergic receptor [K04141]
- BMPR1A (123650312): bone morphogenetic protein receptor type-1A [K04673; EC 2.7.11.30]
- PRKG1 (123650455): cGMP-dependent protein kinase 1 isoform X1 [K07376; EC 2.7.11.12]
- GNA13 (123650582): guanine nucleotide-binding protein subunit alpha-13 isoform X1 [K04639]
- ADCY4 (123650680): adenylate cyclase type 4 isoform X1 [K08044; EC 4.6.1.1]
- GCGR (123650700): glucagon receptor isoform X1 [K04583]

Compounds on the reference map, across all species:
L-Noradrenaline; 3',5'-Cyclic AMP; L-Adrenaline; 3',5'-Cyclic GMP; Estradiol-17beta; Thyroxine; Corticotropin; beta-Endorphin; Triiodothyronine; alpha-Melanotropin; Dopamine; Fe2+; Fe3+; Urodilatin; Glucagon-like peptide 1; Calcitonin gene-related peptide 1; Calcitonin gene-related peptide 2; beta-Melanotropin; gamma-Melanotropin

Related pathways:
- Calcium signaling pathway; cAMP signaling pathway; JAK-STAT signaling pathway
